IMP biosynthesis via de novo pathway in Cafeteria roenbergensis

Class: Purine metabolism. Proteins placed by automatic annotation (unreviewed entries).

Sub-pathway: 5-amino-1-(5-phospho-D-ribosyl)imidazole-4-carboxylate from 5-amino-1-(5-phospho-D-ribosyl)imidazole (carboxylase route)
Step 1 of 1: phosphoribosylaminoimidazole carboxylase (EC 4.1.1.21). Genes: FNF29_00446 (A0A5A8DHM9)
  5-amino-1-(5-phospho-D-ribosyl)imidazole-4-carboxylate + H(+) = 5-amino-1-(5-phospho-beta-D-ribosyl)imidazole + CO2 [RHEA:10792]

Sub-pathway: 5-amino-1-(5-phospho-D-ribosyl)imidazole-4-carboxamide from 5-amino-1-(5-phospho-D-ribosyl)imidazole-4-carboxylate
Step 2 of 2: adenylosuccinate lyase (EC 4.3.2.2). Genes: FNF29_00433 (A0A5A8CZ69)
  N(6)-(1,2-dicarboxyethyl)-AMP = fumarate + AMP [RHEA:16853]
  (2S)-2-[5-amino-1-(5-phospho-beta-D-ribosyl)imidazole-4-carboxamido]succinate = 5-amino-1-(5-phospho-beta-D-ribosyl)imidazole-4-carboxamide + fumarate [RHEA:23920]
Step 2 of 2: adenylosuccinate lyase (EC 4.3.2.2). Genes: FNF29_07712 (A0A5A8C2G9)
  (2S)-2-[5-amino-1-(5-phospho-beta-D-ribosyl)imidazole-4-carboxamido]succinate = 5-amino-1-(5-phospho-beta-D-ribosyl)imidazole-4-carboxamide + fumarate [RHEA:23920]
  N(6)-(1,2-dicarboxyethyl)-AMP = fumarate + AMP [RHEA:16853]

Not placed at a step:
Other members. Genes: FNF29_07016 (A0A5A8C5J7), FNF29_00438 (A0A5A8CVL2), FNF29_00437 (A0A5A8CVM5), FNF29_00432 (A0A5A8CY09), FNF29_03709 (A0A5A8DYW4)
